Organism: Chitinophaga caeni. Proteins placed by automatic annotation (unreviewed entries).

Sub-pathway: 7,8-diaminononanoate from 8-amino-7-oxononanoate (SAM route)
Step 1 of 1: adenosylmethionine--8-amino-7-oxononanoate transaminase (EC 2.6.1.62). Genes: bioA (COR50_13715, A0A291QWA5)
  (8S)-8-amino-7-oxononanoate + S-adenosyl-L-methionine = S-adenosyl-4-methylsulfanyl-2-oxobutanoate + (7R,8S)-7,8-diammoniononanoate [RHEA:16861]

Sub-pathway: biotin from 7,8-diaminononanoate
Step 1 of 2: dethiobiotin synthase (EC 6.3.3.3). Genes: bioD (COR50_15950, A0A291QXE5)
  (7R,8S)-7,8-diammoniononanoate + CO2 + ATP = (4R,5S)-dethiobiotin + ADP + phosphate + 3 H(+) [RHEA:15805]
  (7R,8S)-8-amino-7-(carboxyamino)nonanoate + ATP = (4R,5S)-dethiobiotin + ADP + phosphate + H(+) [RHEA:63684]
Step 2 of 2: biotin synthase (EC 2.8.1.6). Genes: bioB (COR50_12940, A0A291QVN3)
  (4R,5S)-dethiobiotin + (sulfur carrier)-SH + 2 reduced [2Fe-2S]-[ferredoxin] + 2 S-adenosyl-L-methionine = (sulfur carrier)-H + biotin + 2 5'-deoxyadenosine + 2 L-methionine + 2 oxidized [2Fe-2S]-[ferredoxin] [RHEA:22060]

Pathway: biotin biosynthesis (cofactor biosynthesis) in Chitinophaga caeni.
